Organism: Halalkalibacter nanhaiisediminis. Proteins placed by automatic annotation (unreviewed entries).

Sub-pathway: glutaryl-CoA from L-lysine
Step 6 of 6: dihydrolipoyllysine-residue succinyltransferase (EC 2.3.1.61). Genes: IQ10_00926 (A0A562QRA8)
  N(6)-[(R)-dihydrolipoyl]-L-lysyl-[protein] + succinyl-CoA = N(6)-[(R)-S(8)-succinyldihydrolipoyl]-L-lysyl-[protein] + CoA [RHEA:15213]

Pathway: L-lysine degradation via saccharopine pathway (amino-acid degradation) in Halalkalibacter nanhaiisediminis.
